Protein lipoylation via endogenous pathway in Microlunatus kandeliicorticis

Class: Protein modification. Proteins placed by automatic annotation (unreviewed entries).

Sub-pathway: protein N(6)-(lipoyl)lysine from octanoyl-[acyl-carrier-protein]
Step 1 of 2: lipoyl(octanoyl) transferase (EC 2.3.1.181). Genes: lipB (FHX74_002035, A0A7W3P5W5)
  octanoyl-[ACP] + L-lysyl-[protein] = N(6)-octanoyl-L-lysyl-[protein] + holo-[ACP] + H(+) [RHEA:17665]
Step 2 of 2: lipoyl synthase (EC 2.8.1.8). Genes: lipA (FHX74_002038, A0A7W3ISH7)
  [[Fe-S] cluster scaffold protein carrying a second [4Fe-4S](2+) cluster] + N(6)-octanoyl-L-lysyl-[protein] + 2 oxidized [2Fe-2S]-[ferredoxin] + 2 S-adenosyl-L-methionine + 4 H(+) = [[Fe-S] cluster scaffold protein] + N(6)-[(R)-dihydrolipoyl]-L-lysyl-[protein] + 4 Fe(3+) + 2 hydrogen sulfide + 2 5'-deoxyadenosine + 2 L-methionine + 2 reduced [2Fe-2S]-[ferredoxin] [RHEA:16585]
